D-alanine biosynthesis in Simonsiella muelleri ATCC 29453

Class: Amino-acid biosynthesis. Proteins placed by automatic annotation (unreviewed entries).

Sub-pathway: D-alanine from L-alanine
Step 1 of 1: alanine racemase (EC 5.1.1.1). Genes: HMPREF9021_01095 (V9H5V7)
  L-alanine = D-alanine [RHEA:20249]
